A KEGG organism pathway
Organism: Xenorhabdus poinarii (Prokaryotes > Bacteria > Enterobacteria > Xenorhabdus)
Genes are placed on KEGG's reference pathway by orthology. The organism may not use every step.

Reactions
- Chorismate <=> Isochorismate (R01717, EC 5.4.4.2). Catalysed by isochorismate synthase: entC (XPG1_1082).
- Isochorismate => (2S,3S)-2,3-Dihydro-2,3-dihydroxybenzoate. Isochorismate + H2O <=> (2S,3S)-2,3-Dihydro-2,3-dihydroxybenzoate + Pyruvate (R03037, EC 3.3.2.1). Catalysed by bifunctional isochorismate lyase / aryl carrier protein: entB (XPG1_1080).
- (2S,3S)-2,3-Dihydro-2,3-dihydroxybenzoate => 2,3-Dihydroxybenzoate. (2S,3S)-2,3-Dihydro-2,3-dihydroxybenzoate + NAD+ <=> 2,3-Dihydroxybenzoate + NADH + H+ (R01505, EC 1.3.1.28). Catalysed by 2,3-dihydro-2,3-dihydroxybenzoate dehydrogenase: entA (XPG1_1079), dhbA (XPG1_2293).
- 2,3-Dihydroxybenzoate => Enterochelin. 6 ATP + 3 2,3-Dihydroxybenzoate + 3 L-Serine <=> Enterochelin + 6 AMP + 6 Diphosphate (R07644, EC 6.3.2.14). Catalysed by bifunctional isochorismate lyase / aryl carrier protein: entB; enterobactin synthetase component D / holo-[acyl-carrier protein] synthase: ngrA (XPG1_0654); 2,3-dihydroxybenzoate---[aryl-carrier protein] ligase: entE (XPG1_1081).

Name of this pathway: Biosynthesis of siderophore group nonribosomal peptides - Xenorhabdus poinarii
KEGG pathway xpo01053
Class: Metabolism > Metabolism of terpenoids and polyketides
